# Pgls
Organism: Mus musculus (translated from human by orthology)
Identifier: Q9CQ60
Protein name: 6-phosphogluconolactonase

Regulation collected from pathway and interaction resources:
1. Binding partners, no direction known: Ewsr1 [HPRD, SPIKE; PMID 16189514, 16713569]; Mdfi [HPRD, InnateDB, SPIKE; PMID 16189514, 16713569]; Plscr1 [HPRD, SPIKE; PMID 16189514, 16713569]